Isopentenyl diphosphate biosynthesis via DXP pathway in Dyella thiooxydans

Class: Isoprenoid biosynthesis. Proteins placed by automatic annotation (unreviewed entries).

Sub-pathway: isopentenyl diphosphate from 1-deoxy-D-xylulose 5-phosphate
Step 1 of 6: 1-deoxy-D-xylulose-5-phosphate reductoisomerase (EC 1.1.1.267). Genes: dxr (ATSB10_18730, A0A160N1J0)
  2-C-methyl-D-erythritol 4-phosphate + NADP(+) = 1-deoxy-D-xylulose 5-phosphate + NADPH + H(+) [RHEA:13717]
Step 2 of 6: 2-C-methyl-D-erythritol 4-phosphate cytidylyltransferase (EC 2.7.7.60). Genes: ispD (ATSB10_07940, A0A160MZD8)
  2-C-methyl-D-erythritol 4-phosphate + CTP + H(+) = 4-CDP-2-C-methyl-D-erythritol + diphosphate [RHEA:13429]
Step 3 of 6: 4-(cytidine 5'-diphospho)-2-C-methyl-D-erythritol kinase (EC 2.7.1.148). Genes: ispE (ATSB10_19560, A0A160N124)
  4-CDP-2-C-methyl-D-erythritol + ATP = 4-CDP-2-C-methyl-D-erythritol 2-phosphate + ADP + H(+) [RHEA:18437]
Step 4 of 6: 2-C-methyl-D-erythritol 2,4-cyclodiphosphate synthase (EC 4.6.1.12). Genes: ispF (ATSB10_07950, A0A169GQ04)
  4-CDP-2-C-methyl-D-erythritol 2-phosphate = 2-C-methyl-D-erythritol 2,4-cyclic diphosphate + CMP [RHEA:23864]
Step 5 of 6: (E)-4-hydroxy-3-methylbut-2-enyl-diphosphate synthase (flavodoxin) (EC 1.17.7.3). Genes: ispG (ATSB10_08710, A0A169GQ64)
  (2E)-4-hydroxy-3-methylbut-2-enyl diphosphate + oxidized [flavodoxin] + H2O + 2 H(+) = 2-C-methyl-D-erythritol 2,4-cyclic diphosphate + reduced [flavodoxin] [RHEA:43604]
Step 6 of 6: 4-hydroxy-3-methylbut-2-enyl diphosphate reductase (EC 1.17.7.4). Genes: ispH (ATSB10_12050, A0A161J7A2)
  isopentenyl diphosphate + 2 oxidized [2Fe-2S]-[ferredoxin] + H2O = (2E)-4-hydroxy-3-methylbut-2-enyl diphosphate + 2 reduced [2Fe-2S]-[ferredoxin] + 2 H(+) [RHEA:24488]
  dimethylallyl diphosphate + 2 oxidized [2Fe-2S]-[ferredoxin] + H2O = (2E)-4-hydroxy-3-methylbut-2-enyl diphosphate + 2 reduced [2Fe-2S]-[ferredoxin] + 2 H(+) [RHEA:24825]
